A KEGG organism pathway
Organism: Alistipes ihumii (Prokaryotes > Bacteria > Bacteroidota > Alistipes)
The steps and any description are KEGG's general ones. This genome's genes are matched to them by orthology.

Interactions and regulation (reference wiring, genes placed by orthology):
* Key: -> activation, -| inhibition, => induced expression, =| repressed expression, --- binding, -+- dissociation, ..> indirect effect, -/- lost interaction, ... state change.
* NQ491_01005 [MMAB] -> Cob(II)alamin (binding/association)
* Cobamide coenzyme -> scpA/NQ491_06170 [MUT]
* Cobamide coenzyme --- meaB
* meaB --- scpA/NQ491_06170 [MUT]

Genes:
* NQ491_01005: cob(I)yrinic acid a,c-diamide adenosyltransferase [K00798; EC 2.5.1.17]
* meaB (NQ491_09600): methylmalonyl Co-A mutase-associated GTPase MeaB [K07588; EC 3.6.5.-]
* NQ491_06170: acyl-CoA mutase large subunit family protein [K01847; EC 5.4.99.2]
* scpA (NQ491_06175): methylmalonyl-CoA mutase [K01847; EC 5.4.99.2]
* metH (NQ491_10260): methionine synthase [K00548; EC 2.1.1.13]

This pathway is Cobalamin transport and metabolism - Alistipes ihumii.
KEGG pathway aiu04980
Class: Organismal Systems > Digestive system
